# Protein biosynthesis > ribosome biogenesis > large ribosomal subunit (LSU) > LSU processome > pre-60S ribosomal subunit nuclear assembly > ARPF2-ARRS1 assembly complex

Organism: Digitaria exilis
Source: MapMan bin assignment (PLAZA 5.0)

Protein biosynthesis > ribosome biogenesis > large ribosomal subunit (LSU) > LSU processome > pre-60S ribosomal subunit nuclear assembly > ARPF2-ARRS1 assembly complex > component ARPF2 (4):
Dexi1B01G0010490, Dexi3A01G0019530, Dexi1A01G0011100, Dexi3B01G0020060

Protein biosynthesis > ribosome biogenesis > large ribosomal subunit (LSU) > LSU processome > pre-60S ribosomal subunit nuclear assembly > ARPF2-ARRS1 assembly complex > component ARRS1 (6):
Dexi1A01G0027140, Dexi1B01G0001220, Dexi1B01G0028330, Dexi7A01G0023650, Dexi7B01G0024280, DexiUA01G0008680

Identifier: 17.1.2.2.1.11
Parent bin: Protein biosynthesis > ribosome biogenesis > large ribosomal subunit (LSU) > LSU processome > pre-60S ribosomal subunit nuclear assembly
Child terms with annotated genes: Protein biosynthesis > ribosome biogenesis > large ribosomal subunit (LSU) > LSU processome > pre-60S ribosomal subunit nuclear assembly > ARPF2-ARRS1 assembly complex > component ARPF2 (4); Protein biosynthesis > ribosome biogenesis > large ribosomal subunit (LSU) > LSU processome > pre-60S ribosomal subunit nuclear assembly > ARPF2-ARRS1 assembly complex > component ARRS1 (6)
